Organism: Aquilegia oxysepala
Source: MapMan bin assignment (PLAZA 5.0)

Genes assigned to this bin (1):
- Aqoxy3G02118

MapMan bin: Photosynthesis > calvin cycle > phosphoribulokinase
Identifier: 1.2.11
Parent bin: Photosynthesis > calvin cycle
